MapMan bin: Photosynthesis > photophosphorylation > photosystem II > photosynthetic acclimation > acclimation factor activities > light-responsive regulatory protein (SEP)
Species: Hordeum vulgare
Database: MapMan bin assignment (PLAZA 5.0)
Identifier: 1.1.1.5.5.3
Parent bin: Photosynthesis > photophosphorylation > photosystem II > photosynthetic acclimation > acclimation factor activities

Genes assigned to this bin (5):
- Horvu_MOREX_3H01G594500
- Horvu_MOREX_2H01G718800
- Horvu_MOREX_7H01G565000
- Horvu_MOREX_6H01G330900
- Horvu_MOREX_4H01G318300
